Organism: Tarenaya hassleriana
Source: MapMan bin assignment (PLAZA 5.0)

Genes assigned to this bin (1):
- THA.LOC104813715

MapMan bin: Protein biosynthesis > translation initiation > eIF2A-eIF5B initiator tRNA carrier complex > Met-tRNA positioning component eIF5B
Identifier: 17.4.3.2
Parent bin: Protein biosynthesis > translation initiation > eIF2A-eIF5B initiator tRNA carrier complex
